AGORA2 Klebsiella pneumoniae CHS153: ROS detoxification
Organism: Klebsiella pneumoniae CHS153
3 reactions and 6 genes.
Reactions are grouped by the subsystem they have in other AGORA2 strains.

1. Superoxide Dismutase, EC 1.15.1.1
   2 H+ + 2 superoxide → Hydrogen peroxide + O2  (cytoplasm)
   Genes: Klebsiella_pneumoniae_CHS153__.RAST.CDS.2201 or Klebsiella_pneumoniae_CHS153__.RAST.CDS.2931 or Klebsiella_pneumoniae_CHS153__.RAST.CDS.2921
   KEGG R00275; MetaNetX MNXR104498

2. hydrogen peroxide reductase (thioredoxin), EC 1.11.1.7
   Hydrogen peroxide + Reduced thioredoxin → 2 H2O + Oxidized thioredoxin  (cytoplasm)
   Genes: Klebsiella_pneumoniae_CHS153__.RAST.CDS.2262
   MetaNetX MNXR84323

3. Hydrogen-Peroxide:Hydrogen-Peroxide Oxidoreductase Ec:1.11.1.6
   2 Hydrogen peroxide → 2 H2O + O2  (cytoplasm)
   Genes: Klebsiella_pneumoniae_CHS153__.RAST.CDS.2738 or Klebsiella_pneumoniae_CHS153__.RAST.CDS.639
   MetaNetX MNXR1045

Genes: Klebsiella_pneumoniae_CHS153__.RAST.CDS.2201, Klebsiella_pneumoniae_CHS153__.RAST.CDS.2931, Klebsiella_pneumoniae_CHS153__.RAST.CDS.2921, Klebsiella_pneumoniae_CHS153__.RAST.CDS.2262, Klebsiella_pneumoniae_CHS153__.RAST.CDS.2738, Klebsiella_pneumoniae_CHS153__.RAST.CDS.639